A KEGG organism pathway
Organism: Macaca fascicularis (crab-eating macaque) (Eukaryotes > Animals > Mammals > Primates)
Derived from the reference map by orthology, which does not show that the pathway is active here.

[Interactions and regulation (reference wiring, genes placed by orthology)]
Acetylcholine activates CHRM3.
CHRM3 activates GNAQ.
GNAQ activates PLCB4 group (PLCB4, PLCB3, PLCB2, PLCB1).
PLCB4 group activates D-myo-Inositol 1,4,5-trisphosphate.
D-myo-Inositol 1,4,5-trisphosphate activates ITPR1/ITPR2/ITPR3.
Diacylglycerol activates PLCB4 group and PRKCA/PRKCB/PRKCG.
PRKCA/PRKCB/PRKCG activates EZR by phosphorylation.
EZR binds ACTG1 group (ACTG1, ACTB, 102118153 [ACTB_G1], 102120642 [ACTB_G1], 102145994 [ACTB_G1]).
GAST activates CCKBR.
CCKBR activates GNAQ.
Calcium cation activates CALM2 group (CALM2, CALM3, CALML3, CALML6, CALML4, CALM1, CALML5, 102144138 [CALM], 135970143 [CALM]).
CALM2 group activates CAMK2G group (CAMK2G, CAMK2D, CAMK2B, CAMK2A) and MYLK4/MYLK3/MYLK2.
SST activates SSTR2.
SSTR2 activates GNAI2/GNAI3/GNAI1.
GNAI2/GNAI3/GNAI1 inhibits ADCY1 group (ADCY1, ADCY2, ADCY3, ADCY4, ADCY5, ADCY6, ADCY7, ADCY8, ADCY9).
ADCY1 group activates 3',5'-Cyclic AMP.
3',5'-Cyclic AMP activates PRKACB/PRKACG/PRKACA.
3',5'-Cyclic AMP indirectly activates KCNE2/KCNQ1 and KCNJ1 group (KCNJ1, KCNJ2, KCNJ10, KCNJ15, KCNJ16).
PRKACB/PRKACG/PRKACA activates EZR by phosphorylation.
Histamine activates HRH2.
HRH2 activates GNAS/107126444 [GNAS].
GNAS/107126444 [GNAS] activates ADCY1 group.

[Genes]
MYLK4 (102122026): myosin light chain kinase family member 4 isoform X1 [K00907; EC 2.7.11.18]
MYLK3 (102132754): myosin light chain kinase 3 isoform X1 [K00907; EC 2.7.11.18]
MYLK2 (102145766): myosin light chain kinase 2, skeletal/cardiac muscle [K00907; EC 2.7.11.18]
ATP1A3 (102122869): sodium/potassium-transporting ATPase subunit alpha-3 isoform X3 [K01539; EC 7.2.2.13]
ATP1A1 (102124503): sodium/potassium-transporting ATPase subunit alpha-1 isoform X1 [K01539; EC 7.2.2.13]
ATP1A4 (102144576): sodium/potassium-transporting ATPase subunit alpha-4 [K01539; EC 7.2.2.13]
ATP1A2 (102145563): sodium/potassium-transporting ATPase subunit alpha-2 [K01539; EC 7.2.2.13]
ATP1B3 (101865296): sodium/potassium-transporting ATPase subunit beta-3 isoform X2 [K01540]
ATP1B1 (101866484): sodium/potassium-transporting ATPase subunit beta-1 [K01540]
ATP1B4 (102119097): protein ATP1B4 isoform X1 [K01540]
ATP1B2 (102135605): sodium/potassium-transporting ATPase subunit beta-2 isoform X2 [K01540]
ATP4A (102124568): potassium-transporting ATPase alpha chain 1 isoform X1 [K01542; EC 7.2.2.19]
ATP4B (102131451): potassium-transporting ATPase subunit beta [K01543; EC 7.2.2.19]
CALM2 (101865168): calmodulin-2 isoform X2 [K02183]
CALM3 (101866377): calmodulin-3 [K02183]
CALML3 (102114795): calmodulin-like protein 3 [K02183]
CALML6 (102119159): calmodulin-like protein 6 isoform X1 [K02183]
CALML4 (102122343): LOW QUALITY PROTEIN: calmodulin-like protein 4 [K02183]
CALM1 (102131162): calmodulin-1 [K02183]
102144138: calmodulin-1 [K02183]
CALML5 (102146976): calmodulin-like protein 5 [K02183]
135970143: calmodulin [K02183]
PRKCA (102135875): protein kinase C alpha type isoform X2 [K02677; EC 2.7.11.13]
CHRM3 (102126927): muscarinic acetylcholine receptor M3 [K04131]
HRH2 (102132055): histamine H2 receptor isoform X1 [K04150]
CCKBR (102138161): gastrin/cholecystokinin type B receptor isoform X1 [K04195]
SSTR2 (102142925): somatostatin receptor type 2 [K04218]
PRKACB (101926461): cAMP-dependent protein kinase catalytic subunit beta isoform X3 [K04345; EC 2.7.11.11]
PRKACG (102117414): cAMP-dependent protein kinase catalytic subunit gamma [K04345; EC 2.7.11.11]
PRKACA (102142443): cAMP-dependent protein kinase catalytic subunit alpha [K04345; EC 2.7.11.11]
CAMK2G (101865637): calcium/calmodulin-dependent protein kinase type II subunit gamma isoform X1 [K04515; EC 2.7.11.17]
CAMK2D (101866326): calcium/calmodulin-dependent protein kinase type II subunit delta isoform X1 [K04515; EC 2.7.11.17]
CAMK2B (101926613): calcium/calmodulin-dependent protein kinase type II subunit beta isoform X1 [K04515; EC 2.7.11.17]
CAMK2A (102126681): calcium/calmodulin-dependent protein kinase type II subunit alpha isoform X1 [K04515; EC 2.7.11.17]
GNAI2 (101926144): guanine nucleotide-binding protein G(I) subunit alpha-2 [K04630]
GNAI3 (102119905): guanine nucleotide-binding protein G(I) subunit alpha-3 [K04630]
GNAI1 (102140224): guanine nucleotide-binding protein G(I) subunit alpha-1 isoform X1 [K04630]
GNAS (102145630): guanine nucleotide-binding protein G(s) subunit alpha isoform X15 [K04632]
107126444: neuroendocrine secretory protein 55 [K04632]
GNAQ (102130397): guanine nucleotide-binding protein G(q) subunit alpha isoform X1 [K04634]
KCNE2 (102122390): potassium voltage-gated channel Isk-related subfamily E member 2 [K04896]
KCNK2 (102146456): potassium channel subfamily K member 2 isoform X1 [K04913]
KCNK10 (102146600): potassium channel subfamily K member 10 [K04920]
KCNQ1 (102124629): potassium voltage-gated channel subfamily KQT member 1 isoform X1 [K04926]
ITPR1 (101865389): inositol 1,4,5-trisphosphate-gated calcium channel ITPR1 isoform X2 [K04958]
ITPR2 (102115744): inositol 1,4,5-trisphosphate-gated calcium channel ITPR2 isoform X1 [K04959]
ITPR3 (102116003): inositol 1,4,5-trisphosphate-gated calcium channel ITPR3 isoform X1 [K04960]
KCNJ1 (101865189): potassium inwardly-rectifying channel subfamily J member 1 [K04995]
KCNJ2 (102132844): inward rectifier potassium channel 2 [K04996]
KCNJ10 (102146220): potassium inwardly-rectifying channel subfamily J member 10 [K05003]
KCNJ15 (102124554): potassium inwardly-rectifying channel subfamily J member 15 [K05008]
KCNJ16 (102130298): potassium inwardly-rectifying channel subfamily J member 16 [K05009]
CFTR (102130331): cystic fibrosis transmembrane conductance regulator [K05031; EC 5.6.1.6]
SST (102116839): somatostatin [K05237]
ACTG1 (101925802): actin, cytoplasmic 2 [K05692]
102118153: actin beta/gamma 1 [K05692]
102120642: actin, cytoskeletal 4-like [K05692]
ACTB (102139853): actin, cytoplasmic 1 [K05692]
102145994: actin beta/gamma 1 [K05692]
SLC9A1 (101865259): sodium/hydrogen exchanger 1 isoform X1 [K05742]
PLCB4 (101925220): 1-phosphatidylinositol 4,5-bisphosphate phosphodiesterase beta-4 isoform X2 [K05858; EC 3.1.4.11]
PLCB3 (102123165): 1-phosphatidylinositol 4,5-bisphosphate phosphodiesterase beta-3 [K05858; EC 3.1.4.11]
PLCB2 (102136896): 1-phosphatidylinositol 4,5-bisphosphate phosphodiesterase beta-2 isoform X1 [K05858; EC 3.1.4.11]
PLCB1 (102140615): 1-phosphatidylinositol 4,5-bisphosphate phosphodiesterase beta-1 isoform X1 [K05858; EC 3.1.4.11]
EZR (102146291): ezrin isoform X1 [K08007]
ADCY1 (102147015): adenylate cyclase type 1 isoform X1 [K08041; EC 4.6.1.1]
ADCY2 (102130114): adenylate cyclase type 2 [K08042; EC 4.6.1.1]
ADCY3 (101925741): adenylate cyclase type 3 isoform X3 [K08043; EC 4.6.1.1]
ADCY4 (102123837): adenylate cyclase type 4 isoform X1 [K08044; EC 4.6.1.1]
ADCY5 (102135142): adenylate cyclase type 5 isoform X1 [K08045; EC 4.6.1.1]
ADCY6 (102116122): adenylate cyclase type 6 [K08046; EC 4.6.1.1]
ADCY7 (102125718): adenylate cyclase type 7 isoform X1 [K08047; EC 4.6.1.1]
ADCY8 (102144854): adenylate cyclase type 8 isoform X1 [K08048; EC 4.6.1.1]
ADCY9 (102135923): adenylate cyclase type 9 isoform X1 [K08049; EC 4.6.1.1]
GAST (102135870): gastrin [K13768]
SLC4A2 (102117461): anion exchange protein 2 isoform X1 [K13855]
SLC9A4 (102123155): solute carrier family 9 (sodium/hydrogen exchanger), member 4 [K13961]
SLC26A7 (102116704): solute carrier family 26 (anion exchange transporter), member 7 [K13962]
CA2 (101866067): carbonic anhydrase 2 [K18245; EC 4.2.1.1]
PRKCB (102116992): protein kinase C beta type isoform X1 [K19662; EC 2.7.11.13]
PRKCG (101865773): protein kinase C gamma type [K19663; EC 2.7.11.13]

This pathway is Gastric acid secretion - Macaca fascicularis (crab-eating macaque).
KEGG pathway mcf04971
Class: Organismal Systems > Digestive system

Gastric acid is a key factor in normal upper gastrointestinal functions, including protein digestion and calcium and iron absorption, as well as providing some protection against bacterial infections. The principal stimulants of acid secretion at the level of the parietal cell are histamine (paracrine), gastrin (hormonal), and acetycholine (ACh; neurocrine). Stimulation of acid secretion typically involves an initial elevation of intracellular calcium and cAMP, followed by activation of protein kinase cascades, which trigger the translocation of the proton pump, H+,K+-ATPase, from cytoplasmic tubulovesicles to the apical plasma membrane and thereby H+ secretion into the stomach lumen.
